One subsystem of EMBL GEMs Ferrimonas kyonanensis DSM 18153, a genome-scale metabolic model of Ferrimonas kyonanensis DSM 18153: 10 reactions and 12 genes.
The model file names no subsystems; reactions are grouped by the subsystem or pathway that their identifiers have in BiGG, VMH, KEGG or MetaCyc, so a group may be only a fragment of its pathway.

1. D-serine dehydrogenase
   NADP+ + D-Serine <-> 2-Aminomalonate semialdehyde + H+ + NADPH  (cytosol)
   Genes: WP_028111951.1

2. L-serine dehydrogenase, EC 1.1.1.276
   NADP+ + L-Serine <-> 2-Aminomalonate semialdehyde + H+ + NADPH  (cytosol)
   Genes: WP_028111951.1 or WP_028113932.1

3. Glycerate kinase, EC 2.7.1.31
   ATP + (R)-Glycerate -> D-Glycerate 2-phosphate + ADP + H+  (cytosol)
   Genes: WP_028112138.1

4. Phosphoglycerate dehydrogenase, EC 1.1.1.95
   3-Phospho-D-glycerate + NAD+ -> 3-Phosphohydroxypyruvate + H+ + NADH  (cytosol)
   Genes: WP_028114271.1

5. Phosphoserine transaminase, EC 2.6.1.52
   3-Phosphohydroxypyruvate + L-Glutamate -> 2-Oxoglutarate + O-Phospho-L-serine  (cytosol)
   Genes: WP_028112735.1

6. Phosphoserine phosphatase (L-serine), EC 3.1.3.3
   H2O + O-Phospho-L-serine -> Phosphate + L-Serine  (cytosol)
   Genes: WP_051252792.1

7. Glycine hydroxymethyltransferase, reversible, EC 2.1.2.1
   L-Serine + 5,6,7,8-Tetrahydrofolate <-> Glycine + H2O + 5,10-Methylenetetrahydrofolate  (cytosol)
   Genes: WP_028113873.1

8. Glycine C-acetyltransferase, EC 2.3.1.37
   Acetyl-CoA + Glycine <-> L-2-Amino-3-oxobutanoate + CoA  (cytosol)
   Genes: WP_028112628.1

9. L-serine deaminase, EC 4.3.1.19
   L-Serine -> Ammonium + Pyruvate  (cytosol)
   Genes: WP_028111270.1 or WP_028111578.1 or WP_028113738.1

10. L-threonine dehydrogenase, EC 1.1.1.103
   NAD+ + L-Threonine -> L-2-Amino-3-oxobutanoate + H+ + NADH  (cytosol)
   Genes: WP_028112629.1

Genes: WP_028111951.1, WP_028113873.1, WP_028112628.1, WP_028112138.1, WP_028113932.1, WP_028114271.1, WP_028112735.1, WP_051252792.1, WP_028111270.1, WP_028111578.1, WP_028113738.1, WP_028112629.1

Subsystem: Glycine and Serine Metabolism